External stimuli response > light > UV-A/blue light > cryptochrome-mediated photoperception > transcriptional regulator (CIB)
Petunia axillaris, MapMan bin assignment (PLAZA 5.0)

Identifier: 26.1.2.1.2
Parent bin: External stimuli response > light > UV-A/blue light > cryptochrome-mediated photoperception

Genes assigned to this bin (21):
Peaxi162Scf00003g04241, Peaxi162Scf00008g03526, Peaxi162Scf00015g01031, Peaxi162Scf00016g00625, Peaxi162Scf00017g02115, Peaxi162Scf00026g00312, Peaxi162Scf00054g00047, Peaxi162Scf00171g01120, Peaxi162Scf00188g00813, Peaxi162Scf00209g00932, Peaxi162Scf00285g00230, Peaxi162Scf00286g00828, Peaxi162Scf00358g01213, Peaxi162Scf00378g00416, Peaxi162Scf00564g00212, Peaxi162Scf00634g00326, Peaxi162Scf00753g00435, Peaxi162Scf00980g00018, Peaxi162Scf01064g00013, Peaxi162Scf01133g00017, Peaxi162Scf01161g00122
